Pathway: Cationic antimicrobial peptide (CAMP) resistance - Legionella lytica
KEGG pathway lly01503
Organism: Legionella lytica (Prokaryotes > Bacteria > other Gammaproteobacteria > Legionella)
Derived from the reference map by orthology, which does not show that the pathway is active here.
Class: Human Diseases > Drug resistance: antimicrobial

[Interactions and regulation (reference wiring, genes placed by orthology)]
- J2N86_02395 [lasB] inhibits LL-37.
- J2N86_09130 [cpxA] activates J2N86_09125 [cpxR].
- J2N86_09125 [cpxR] induces expression of J2N86_02980 [amiABC], J2N86_07180 [degP] and J2N86_12860 [dsbA].
- J2N86_01680 [acrA]/J2N86_01760 [acrA]/J2N86_05305 [acrA] binds J2N86_01675 [acrB] group (J2N86_01675 [acrB], J2N86_01765 [acrB], J2N86_03945 [acrB], J2N86_05300 [acrB], J2N86_13480 [acrB]).
- The complex of J2N86_01680 [acrA]/J2N86_01760 [acrA]/J2N86_05305 [acrA] + J2N86_01675 [acrB] group binds J2N86_00475 [tolC] group (J2N86_00475 [tolC], J2N86_03940 [tolC], J2N86_05220 [tolC], J2N86_11890 [tolC]).
- lpxA activates KDO2-lipid A.

[Genes]
- pagP (J2N86_00120): lipid IV(A) palmitoyltransferase PagP [K12973; EC 2.3.1.251]
- J2N86_07645: phosphoethanolamine--lipid
- J2N86_02395: peptidase M4 family protein [K01399; EC 3.4.24.26]
- J2N86_09130: HAMP domain-containing protein [K07640; EC 2.7.13.3]
- J2N86_09125: response regulator transcription factor [K07662]
- J2N86_02980: N-acetylmuramoyl-L-alanine amidase [K01448; EC 3.5.1.28]
- J2N86_07180: Do family serine endopeptidase [K04771; EC 3.4.21.107]
- J2N86_12860: thiol:disulfide interchange protein DsbA/DsbL [K03673; EC 1.8.4.15]
- J2N86_01680: efflux RND transporter periplasmic adaptor subunit [K03585]
- J2N86_01760: efflux RND transporter periplasmic adaptor subunit [K03585]
- J2N86_05305: efflux RND transporter periplasmic adaptor subunit [K03585]
- J2N86_01675: efflux RND transporter permease subunit [K18138]
- J2N86_01765: efflux RND transporter permease subunit [K18138]
- J2N86_03945: efflux RND transporter permease subunit [K18138]
- J2N86_05300: efflux RND transporter permease subunit [K18138]
- J2N86_13480: efflux RND transporter permease subunit [K18138]
- J2N86_00475: TolC family protein [K12340]
- J2N86_03940: TolC family protein [K12340]
- J2N86_05220: TolC family outer membrane protein [K12340]
- J2N86_11890: TolC family outer membrane protein [K12340]
- lpxA (J2N86_02560): acyl-ACP--UDP-N-acetylglucosamine O-acyltransferase [K00677; EC 2.3.1.129]
